Organism: Magnolia biondii
Source: MapMan bin assignment (PLAZA 5.0)

Genes assigned to this bin (3):
- MBI07_g26016_MAGBIO
- MBI19_g14789_MAGBIO
- MBI19_g14788_MAGBIO

MapMan bin: Carbohydrate metabolism > mannose metabolism > phosphomannomutase
Identifier: 3.6.2
Parent bin: Carbohydrate metabolism > mannose metabolism
